Organism: Amborella trichopoda
Source: MapMan bin assignment (PLAZA 5.0)

Genes assigned to this bin (36):
ATR0019G016, ATR0083G032, ATR0122G025, ATR0122G034, ATR0198G002, ATR0329G032, ATR0568G181, ATR0585G138, ATR0618G003, ATR0626G072, ATR0626G093, ATR0626G243, ATR0626G356, ATR0665G108, ATR0665G183, ATR0665G289, ATR0665G299, ATR0665G377, ATR0665G599, ATR0665G629, ATR0665G645, ATR0730G085, ATR0730G140, ATR0730G145, ATR0739G041,
ATR0743G040, ATR0743G096, ATR0743G222, ATR0762G061, ATR0782G059, ATR0782G215, ATR0789G012, ATR0789G130, ATR0796G319, ATR0960G001, ATR1145G107

MapMan bin: Enzyme classification > EC_2 transferases > EC_2.3 acyltransferase
Identifier: 50.2.3
Parent bin: Enzyme classification > EC_2 transferases
